Cell wall organisation > cell wall proteins > hydroxyproline-rich glycoprotein activities > extensin activities > extensin glycosylation > extensin beta-1,2-arabinosyltransferase
Utricularia gibba, MapMan bin assignment (PLAZA 5.0)

Identifier: 21.4.1.3.3.2
Parent bin: Cell wall organisation > cell wall proteins > hydroxyproline-rich glycoprotein activities > extensin activities > extensin glycosylation

Genes assigned to this bin (1):
- unitig_32.g11132
